Target: Cebpe
Organism: Mus musculus (translated from human by orthology)
Identifier: Q6PZD9
Protein name: CCAAT/enhancer-binding protein epsilon

Regulation collected from pathway and interaction resources:
1. Mapk8 acts on Cebpe [NetworKIN, PhosphoSite, phosphoELM; PMID 17570479]
2. Rara (Retinoic acid receptor alpha) acts on Cebpe [SPIKE; PMID 10330422]
3. Signalling regulators without a cited paper, each acts on Cebpe: Mapk1, Mapk15, Mapk3, Mapk4, Mapk6, Mapk7, Mapk9, Nlk [PhosphoSite, phosphoELM]
4. Cebpa (CCAAT/enhancer-binding protein alpha) induces transcription of Cebpe [ExTRI, GEREDB, NTNU.Curated, PAZAR, DoRothEA confidence D; PMID 11278928, 11929766, 12032776, 14636649, 17934488]
5. Rara (Retinoic acid receptor alpha) induces transcription of Cebpe [ExTRI, GEREDB, KEGG, NTNU.Curated, PAZAR, TFactS, DoRothEA confidence A; PMID 12032776, 14576045]
6. Rxra (Retinoic acid receptor RXR-alpha) induces transcription of Cebpe [TFactS; PMID 14576045]
7. Stat1 induces transcription of Cebpe [PAZAR, TRRUST, DoRothEA confidence A; PMID 16918696]
8. Binding partners, no direction known: Batf3 [HPRD, SPIKE; PMID 12805554]; Cebpa [BioGRID, Lit-BM-17; PMID 12571239, 23661758]; Cebpd [HPRD, InnateDB; PMID 15588942]; Ddit3 [HINT, HPRD, InnateDB, Lit-BM-17; PMID 15588942]; Ddit3 [HINT, HPRD, InnateDB, Lit-BM-17; PMID 15588942]; Gata1 [HPRD, InnateDB; PMID 12202480]; Ldoc1 [HPRD, InnateDB, Lit-BM-17; PMID 15588942]; Mllt6 [HPRD, Lit-BM-17; PMID 15588942]; Pias1 [HPRD, InnateDB, Lit-BM-17; PMID 15588942]; Sipa1l1 [HPRD, InnateDB, Lit-BM-17; PMID 15588942]; Spi1 [HPRD, InnateDB; PMID 12202480]; Ube2i [HPRD, InnateDB, Lit-BM-17; PMID 15588942]; Zmym2 [HPRD, InnateDB, Lit-BM-17; PMID 15588942]